L-serine biosynthesis in Zooshikella ganghwensis

Class: Amino-acid biosynthesis. Proteins placed by automatic annotation (unreviewed entries).

Sub-pathway: L-serine from 3-phospho-D-glycerate
Step 1 of 3: phosphoglycerate dehydrogenase (EC 1.1.1.95); 2-oxoglutarate reductase (EC 1.1.1.399). Genes: B9G39_25645 (A0A4P9VVZ7)
  (2R)-3-phosphoglycerate + NAD(+) = 3-phosphooxypyruvate + NADH + H(+) [RHEA:12641]
  (R)-2-hydroxyglutarate + NAD(+) = 2-oxoglutarate + NADH + H(+) [RHEA:49612]
Step 2 of 3: phosphoserine transaminase (EC 2.6.1.52). Genes: serC (B9G39_06615, A0A4P9VUQ0)
  O-phospho-L-serine + 2-oxoglutarate = 3-phosphooxypyruvate + L-glutamate [RHEA:14329]
  4-(phosphooxy)-L-threonine + 2-oxoglutarate = (R)-3-hydroxy-2-oxo-4-phosphooxybutanoate + L-glutamate [RHEA:16573]
Step 3 of 3: phosphoserine phosphatase (EC 3.1.3.3). Genes: serB (B9G39_02970, A0A4P9VJ35)
  O-phospho-D-serine + H2O = D-serine + phosphate [RHEA:24873]
  O-phospho-L-serine + H2O = L-serine + phosphate [RHEA:21208]
